Organism: Spirodela polyrhiza
Source: MapMan bin assignment (MapMan store resource 545)

Methionyl-tRNA formyltransferase (1):
spipo0g0119400

Factor (2):
spipo0g0055300, spipo32g0011600

Factor (2):
spipo1g0069800, spipo10g0013700

MapMan bin: Protein biosynthesis > organelle machinery > translation initiation
Identifier: 17.6.3
Parent bin: Protein biosynthesis > organelle machinery
Child terms with annotated genes: Protein biosynthesis > organelle machinery > translation initiation > methionyl-tRNA formyltransferase (1); Protein biosynthesis > organelle machinery > translation initiation > initiation factor (IF-2) (2); Protein biosynthesis > organelle machinery > translation initiation > initiation factor (IF-3) (2)
